Malonyl-CoA biosynthesis in Moesziomyces antarcticus

Class: Lipid metabolism. Proteins placed by automatic annotation (unreviewed entries).

Sub-pathway: malonyl-CoA from acetyl-CoA
Step 1 of 1: biotin carboxylase (EC 6.3.4.14); acetyl-CoA carboxylase (EC 6.4.1.2). Genes: PAN0_013c4671 (A0A081CIF3), PSANT_05176 (A0A5C3FST5)
  N(6)-biotinyl-L-lysyl-[protein] + hydrogencarbonate + ATP = N(6)-carboxybiotinyl-L-lysyl-[protein] + ADP + phosphate + H(+) [RHEA:13501]
  hydrogencarbonate + acetyl-CoA + ATP = malonyl-CoA + ADP + phosphate + H(+) [RHEA:11308]
